Fatty acid oxidation in Neobacillus jeddahensis DSM 28281
Subsystem of AGORA2 Neobacillus jeddahensis DSM 28281, a genome-scale metabolic model of Neobacillus jeddahensis DSM 28281, version 2.01. It holds 9 reactions and 12 genes.
Reactions are grouped by the subsystem they have in other AGORA2 strains.

1. acetyl-CoA C-acyltransferase (butanoyl-CoA) (r) (ACACT2r), EC 2.3.1.16
   Acetyl-CoA + Butanoyl-CoA ⇌ 3-Oxohexanoyl-CoA + CoA  (cytoplasm)
   Genes: FY468_RS06195 or FY468_RS02220 or FY468_RS06175 or FY468_RS02220 or FY468_RS06175 or FY468_RS05860 or FY468_RS06195 or FY468_RS17005

2. acetyl-CoA C-acyltransferase (hexanoyl-CoA) (r) (ACACT3r), EC 2.3.1.16
   Acetyl-CoA + Hexanoyl-CoA (n-C6:0CoA) ⇌ 3-Oxooctanoyl-CoA + CoA  (cytoplasm)
   Genes: FY468_RS02220 or FY468_RS06175 or FY468_RS06195 or FY468_RS17005

3. acetyl-CoA C-acyltransferase (octanoyl-CoA) (r) (ACACT4r), EC 2.3.1.16
   Acetyl-CoA + Octanoyl-CoA (n-C8:0CoA) ⇌ 3-Oxodecanoyl-CoA + CoA  (cytoplasm)
   Genes: FY468_RS06175 or FY468_RS02220 or FY468_RS06195 or FY468_RS06175 or FY468_RS02220 or FY468_RS06195 or FY468_RS17005

4. acetyl-CoA C-acyltransferase (decanoyl-CoA) (r) (ACACT5r), EC 2.3.1.16
   Acetyl-CoA + Decanoyl-CoA (n-C10:0CoA) ⇌ 3-Oxododecanoyl-CoA + CoA  (cytoplasm)
   Genes: FY468_RS06195 or FY468_RS06175 or FY468_RS02220 or FY468_RS06195 or FY468_RS06175 or FY468_RS02220 or FY468_RS17005

5. acetyl-CoA C-acyltransferase (dodecanoyl-CoA) (r) (ACACT6r), EC 2.3.1.16
   Acetyl-CoA + Dodecanoyl-CoA (n-C12:0CoA) ⇌ 3-Oxotetradecanoyl-CoA + CoA  (cytoplasm)
   Genes: FY468_RS02220 or FY468_RS06175 or FY468_RS06195 or FY468_RS02220 or FY468_RS06175 or FY468_RS06195

6. acetyl-CoA C-acyltransferase (tetradecanoyl-CoA) (r) (ACACT7r), EC 2.3.1.16
   Acetyl-CoA + Tetradecanoyl-CoA (n-C14:0CoA) ⇌ 3-oxopalmitoyl-CoA(4-) + CoA  (cytoplasm)
   Genes: FY468_RS02220 or FY468_RS06175 or FY468_RS06195 or FY468_RS17005

7. Acetyl Coenzyme A Carboxylase (ACCOAC), EC 6.4.1.2
   Acetyl-CoA + ATP + Bicarbonate → ADP + H+ + Malonyl-CoA + phosphate  (cytoplasm)
   Genes: FY468_RS00240 or FY468_RS15960 or FY468_RS01450 or FY468_RS00240 or FY468_RS01450 or FY468_RS15965

8. Malonyl Coenzyme A-Acp Transacylase (MCOATA), EC 2.3.1.85
   acyl carrier protein + Malonyl-CoA ⇌ CoA + Malonyl-[acyl-carrier protein]  (cytoplasm)
   Genes: FY468_RS02860 or FY468_RS02850 or FY468_RS21660

9. Acetyl Coenzyme A Acp Transacylase (ACOATA), EC 2.3.1.38
   acyl carrier protein + Acetyl-CoA ⇌ Acetyl-ACP + CoA  (cytoplasm)
   Genes: FY468_RS02850 or FY468_RS21660